Pathway: Pyrimidine metabolism - Salvia hispanica (chia)
KEGG pathway shis00240
Organism: Salvia hispanica (chia) (Eukaryotes > Plants > Eudicots > Mint family)
The steps and any description are KEGG's general ones. This genome's genes are matched to them by orthology.
Class: Metabolism > Nucleotide metabolism

Pyrimidine degradation, uracil => beta-alanine, thymine => 3-aminoisobutanoate (module M00046, complete in this genome)
1) Uracil <=> 5,6-Dihydrouracil. 5,6-Dihydrouracil + NADP+ <=> Uracil + NADPH + H+ (R00978, EC 1.3.1.2). Catalysed by dihydropyrimidine dehydrogenase (NADP+): 125200982, 125214107.
2) 5,6-Dihydrouracil <=> 3-Ureidopropionate. 5,6-Dihydrouracil + H2O <=> 3-Ureidopropionate (R02269, EC 3.5.2.2). Catalysed by dihydropyrimidinase: PYD2 (125186117).
3) 3-Ureidopropionate => beta-Alanine. 3-Ureidopropionate + H2O <=> beta-Alanine + CO2 + Ammonia (R00905, EC 3.5.1.6). Catalysed by beta-ureidopropionase: 125192136, 125218318.
4) New starting compound: Thymine <=> (R)-5,6-Dihydrothymine. (R)-5,6-Dihydrothymine + NADP+ <=> Thymine + NADPH + H+ (R01415, EC 1.3.1.2). Catalysed by dihydropyrimidine dehydrogenase (NADP+): 125200982, 125214107.
5) (R)-5,6-Dihydrothymine <=> (R)-3-Ureidoisobutyrate. (R)-5,6-Dihydrothymine + H2O <=> (R)-3-Ureidoisobutyrate (R03055, EC 3.5.2.2). Catalysed by dihydropyrimidinase: PYD2.
6) (R)-3-Ureidoisobutyrate => (R)-3-Amino-2-methylpropanoate. (R)-3-Ureidoisobutyrate + H2O <=> (R)-3-Amino-2-methylpropanoate + CO2 + Ammonia (R04666, EC 3.5.1.6). Catalysed by beta-ureidopropionase: 125192136, 125218318.

Pyrimidine ribonucleotide biosynthesis, UMP => UDP/UTP,CDP/CTP (module M00052, complete in this genome)
1) UMP <=> UDP. ATP + UMP <=> ADP + UDP (R00158, EC 2.7.4.14, 2.7.4.22). Catalysed by uridylate kinase: 125219020; UMP-CMP kinase: 125186989, 125192383, 125210368, 125218493, 125218610, 125212347.
2) UDP <=> UTP. ATP + UDP <=> ADP + UTP (R00156, EC 2.7.4.6). Catalysed by nucleoside-diphosphate kinase: 125216553, 125216662, NDPK2 (125211145), 125200774, 125201501, 125222381.
3) UTP => CTP. ATP + UTP + Ammonia <=> ADP + Orthophosphate + CTP (R00571, EC 6.3.4.2). Catalysed by CTP synthase: 125224442, 125201258, 125215114. Alternatively: ATP + UTP + L-Glutamine + H2O <=> ADP + Orthophosphate + CTP + L-Glutamate (R00573, EC 6.3.4.2). Catalysed by CTP synthase: 125224442, 125201258, 125215114.
4) CTP <=> CDP. ATP + CDP <=> ADP + CTP (R00570, EC 2.7.4.6). Catalysed by nucleoside-diphosphate kinase: 125216553, 125216662, NDPK2, 125200774, 125201501, 125222381.

Deoxyribonucleotide biosynthesis, ADP/GDP/CDP/UDP => dATP/dGTP/dCTP/dUTP (module M00053, complete in this genome)
1) ADP => dADP. dADP + Thioredoxin disulfide + H2O <=> Thioredoxin + ADP (R02017, EC 1.17.4.1). Catalysed by ribonucleoside-diphosphate reductase subunit M1: 125216095, RNR1 (125201123); ribonucleoside-diphosphate reductase subunit M2: RNR2A (125205029), 125213571.
2) dADP => dATP. ATP + dADP <=> ADP + dATP (R01137, EC 2.7.4.6). Catalysed by nucleoside-diphosphate kinase: 125216553, 125216662, NDPK2, 125200774, 125201501, 125222381.
3) New starting compound: GDP => dGDP. dGDP + Thioredoxin disulfide + H2O <=> GDP + Thioredoxin (R02019, EC 1.17.4.1). Catalysed by ribonucleoside-diphosphate reductase subunit M1: 125216095, RNR1; ribonucleoside-diphosphate reductase subunit M2: RNR2A, 125213571.
4) dGDP => dGTP. ATP + dGDP <=> ADP + dGTP (R01857, EC 2.7.4.6). Catalysed by nucleoside-diphosphate kinase: 125216553, 125216662, NDPK2, 125200774, 125201501, 125222381.
5) New starting compound: CDP => dCDP. dCDP + Thioredoxin disulfide + H2O <=> Thioredoxin + CDP (R02024, EC 1.17.4.1). Catalysed by ribonucleoside-diphosphate reductase subunit M1: 125216095, RNR1; ribonucleoside-diphosphate reductase subunit M2: RNR2A, 125213571.
6) dCDP <=> dCTP. ATP + dCDP <=> ADP + dCTP (R02326, EC 2.7.4.6). Catalysed by nucleoside-diphosphate kinase: 125216553, 125216662, NDPK2, 125200774, 125201501, 125222381.
7) New starting compound: UDP => dUDP. dUDP + Thioredoxin disulfide + H2O <=> Thioredoxin + UDP (R02018, EC 1.17.4.1). Catalysed by ribonucleoside-diphosphate reductase subunit M1: 125216095, RNR1; ribonucleoside-diphosphate reductase subunit M2: RNR2A, 125213571.
8) dUDP <=> dUTP. ATP + dUDP <=> ADP + dUTP (R02331, EC 2.7.4.6). Catalysed by nucleoside-diphosphate kinase: 125216553, 125216662, NDPK2, 125200774, 125201501, 125222381.

Pyrimidine deoxyribonucleotide biosynthesis, UDP => dTTP (module M00938, partly present)
1) UDP => dUDP. Reaction R02018 (125216095, RNR1, RNR2A, 125213571), as in step 7 of module M00053.
2) dUDP <=> dUTP. Reaction R02331 (125216553, 125216662, NDPK2, 125200774, 125201501, 125222381), as in step 8 of module M00053.
3) dUTP => dUMP. dUTP + H2O <=> dUMP + Diphosphate (R02100, EC 3.6.1.23). Catalysed by dUTP diphosphatase: 125211517, 125223626.
4) dUMP => dTMP. Reaction R02101 or R06613. No gene is listed for this step.
5) dTMP => dTDP. ATP + dTMP <=> ADP + dTDP (R02094, EC 2.7.4.9). Catalysed by dTMP kinase: ZEU1 (125196280).
6) dTDP <=> dTTP. ATP + dTDP <=> ADP + dTTP (R02093, EC 2.7.4.6). Catalysed by nucleoside-diphosphate kinase: 125216553, 125216662, NDPK2, 125200774, 125201501, 125222381.

Further reactions
L-Glutamine => Carbamoyl phosphate. 2 ATP + L-Glutamine + HCO3- + H2O <=> 2 ADP + Orthophosphate + L-Glutamate + Carbamoyl phosphate (R00575, EC 6.3.5.5). Catalysed by carbamoyl-phosphate synthase large subunit: 125217556, 125221105; carbamoyl-phosphate synthase small subunit: CARA (125190754), 125198399.
Carbamoyl phosphate => N-Carbamoyl-L-aspartate. Carbamoyl phosphate + L-Aspartate <=> Orthophosphate + N-Carbamoyl-L-aspartate (R01397, EC 2.1.3.2). Catalysed by aspartate carbamoyltransferase catalytic subunit: 125196118, 125211656.
N-Carbamoyl-L-aspartate <=> (S)-Dihydroorotate. (S)-Dihydroorotate + H2O <=> N-Carbamoyl-L-aspartate (R01993, EC 3.5.2.3). Catalysed by dihydroorotase: PYR4 (125223979).
(S)-Dihydroorotate <=> Orotate. (S)-Dihydroorotate + Quinone <=> Orotate + Hydroquinone (R01868, EC 1.3.5.2). Catalysed by dihydroorotate dehydrogenase: 125207983.
Orotate + 5-Phospho-alpha-D-ribose 1-diphosphate <=> Orotidine 5'-phosphate. Orotidine 5'-phosphate + Diphosphate <=> Orotate + 5-Phospho-alpha-D-ribose 1-diphosphate (R01870, EC 2.4.2.10). Catalysed by uridine monophosphate synthetase: 125223283, 125223863.
Orotidine 5'-phosphate => UMP. Orotidine 5'-phosphate <=> UMP + CO2 (R00965, EC 4.1.1.23). Catalysed by uridine monophosphate synthetase: 125223283, 125223863.
Uracil => UMP. UMP + Diphosphate <=> Uracil + 5-Phospho-alpha-D-ribose 1-diphosphate (R00966, EC 2.4.2.9). Catalysed by uracil phosphoribosyltransferase: 125206173, 125218938.
UMP => Uridine. UMP + H2O <=> Uridine + Orthophosphate (R00963, EC 3.1.3.5). Catalysed by 5'/3'-nucleotidase: 125205279, 125205280, 125192433, 125196473, 125222632.
Uridine => UMP. ATP + Uridine <=> ADP + UMP (R00964, EC 2.7.1.48). Catalysed by uridine kinase: 125185537, 125188762, 125216884, 125217705, 125208922, 125196917, 125199551, UKL2 (125220772).
Uracil <=> Pseudouridine 5'-phosphate. Uracil + D-Ribose 5-phosphate <=> Pseudouridine 5'-phosphate + H2O (R01055, EC 4.2.1.70). Catalysed by pseudouridylate synthase: 125187116, 125188222.
Uridine => UMP. UTP + Uridine <=> UDP + UMP (R00967). Catalysed by uridine kinase: 125185537, 125188762, 125216884, 125217705, 125208922, 125196917, 125199551, UKL2.
Uridine => UMP. GTP + Uridine <=> GDP + UMP (R00968, EC 2.7.1.48). Catalysed by uridine kinase: 125185537, 125188762, 125216884, 125217705, 125208922, 125196917, 125199551, UKL2.
Uridine => UMP. ITP + Uridine <=> IDP + UMP (R00970). Catalysed by uridine kinase: 125185537, 125188762, 125216884, 125217705, 125208922, 125196917, 125199551, UKL2.
Uridine => Uracil. Uridine + H2O <=> Uracil + D-Ribose (R01080, EC 3.2.2.3). Catalysed by uridine nucleosidase: URH1 (125199679), 125222213.
Uridine => UMP. dGTP + Uridine <=> dGDP + UMP (R01880). Catalysed by uridine kinase: 125185537, 125188762, 125216884, 125217705, 125208922, 125196917, 125199551, UKL2.
Uridine => UMP. dTTP + Uridine <=> dTDP + UMP (R02097). Catalysed by uridine kinase: 125185537, 125188762, 125216884, 125217705, 125208922, 125196917, 125199551, UKL2.
Uridine => UMP. dCTP + Uridine <=> dCDP + UMP (R02327). Catalysed by uridine kinase: 125185537, 125188762, 125216884, 125217705, 125208922, 125196917, 125199551, UKL2.
Uridine => UMP. dUTP + Uridine <=> dUDP + UMP (R02332). Catalysed by uridine kinase: 125185537, 125188762, 125216884, 125217705, 125208922, 125196917, 125199551, UKL2.
UDP => UMP. UDP + H2O <=> UMP + Orthophosphate (R00155, EC 3.6.1.5). Catalysed by apyrase: 125206036; apyrase: 125217806, 125208593, 125221221, 125221231, 125222774.
dUMP => dUDP. ATP + dUMP <=> ADP + dUDP (R02098, EC 2.7.4.9). Catalysed by dTMP kinase: ZEU1.
dUMP => Deoxyuridine. dUMP + H2O <=> Deoxyuridine + Orthophosphate (R02102, EC 3.1.3.5, 3.1.3.89). Catalysed by 5'/3'-nucleotidase: 125205279, 125205280, 125192433, 125196473, 125222632; 5'-deoxynucleotidase: 125195686, 125215458.
Deoxyuridine => dUMP. ATP + Deoxyuridine <=> ADP + dUMP (R02099, EC 2.7.1.21). Catalysed by thymidine kinase: 125216276, 125209472.
dTMP => Thymidine. dTMP + H2O <=> Thymidine + Orthophosphate (R01569, EC 3.1.3.5, 3.1.3.89). Catalysed by 5'/3'-nucleotidase: 125205279, 125205280, 125192433, 125196473, 125222632; 5'-deoxynucleotidase: 125195686, 125215458.
Thymidine => dTMP. ATP + Thymidine <=> ADP + dTMP (R01567, EC 2.7.1.21). Catalysed by thymidine kinase: 125216276, 125209472.
dTDP => dTMP. dTDP + H2O <=> dTMP + Orthophosphate (R02092, EC 3.6.1.5). Catalysed by apyrase: 125206036; apyrase: 125217806, 125208593, 125221221, 125221231, 125222774.
dTTP => dTDP. dTTP + H2O <=> dTDP + Orthophosphate (R02095, EC 3.6.1.5). Catalysed by apyrase: 125206036; apyrase: 125217806, 125208593, 125221221, 125221231, 125222774.
dTTP => dTMP. dTTP + H2O <=> dTMP + Diphosphate (R11323, EC 3.6.1.9). Catalysed by ectonucleotide pyrophosphatase/phosphodiesterase family member 1/3: 125190153, 125193412.
UTP => UDP. UTP + H2O <=> UDP + Orthophosphate (R00159, EC 3.6.1.5). Catalysed by apyrase: 125206036; apyrase: 125217806, 125208593, 125221221, 125221231, 125222774.
UTP => UMP. UTP + H2O <=> UMP + Diphosphate (R00662, EC 3.6.1.9). Catalysed by ectonucleotide pyrophosphatase/phosphodiesterase family member 1/3: 125190153, 125193412.
CTP => CMP. CTP + H2O <=> CMP + Diphosphate (R00515, EC 3.6.1.9). Catalysed by ectonucleotide pyrophosphatase/phosphodiesterase family member 1/3: 125190153, 125193412.
Cytidine => CMP. ATP + Cytidine <=> ADP + CMP (R00513, EC 2.7.1.48). Catalysed by uridine kinase: 125185537, 125188762, 125216884, 125217705, 125208922, 125196917, 125199551, UKL2.
CMP => Cytidine. CMP + H2O <=> Cytidine + Orthophosphate (R00511, EC 3.1.3.5, 3.1.3.91). Catalysed by 5'/3'-nucleotidase: 125205279, 125205280, 125192433, 125196473, 125222632; 7-methylguanosine nucleotidase: 125222378.
Cytidine => CMP. UTP + Cytidine <=> UDP + CMP (R00516). Catalysed by uridine kinase: 125185537, 125188762, 125216884, 125217705, 125208922, 125196917, 125199551, UKL2.
CMP <=> CDP. ATP + CMP <=> ADP + CDP (R00512, EC 2.7.4.14). Catalysed by UMP-CMP kinase: 125186989, 125192383, 125210368, 125218493, 125218610, 125212347.
CDP => CMP. CDP + H2O <=> CMP + Orthophosphate (R00514, EC 3.6.1.5). Catalysed by apyrase: 125206036; apyrase: 125217806, 125208593, 125221221, 125221231, 125222774.
dCTP => dCMP. dCTP + H2O <=> dCMP + Diphosphate (R01668, EC 3.6.1.12). Catalysed by dCTP diphosphatase: 125219565.
dCMP => dUMP. dCMP + H2O <=> dUMP + Ammonia (R01663, EC 3.5.4.12). Catalysed by dCMP deaminase: 125187582.
dCMP => Deoxycytidine. dCMP + H2O <=> Deoxycytidine + Orthophosphate (R01664, EC 3.1.3.5, 3.1.3.89). Catalysed by 5'/3'-nucleotidase: 125205279, 125205280, 125192433, 125196473, 125222632; 5'-deoxynucleotidase: 125195686, 125215458.
dCMP <=> dCDP. ATP + dCMP <=> ADP + dCDP (R01665, EC 2.7.4.14). Catalysed by UMP-CMP kinase: 125186989, 125192383, 125210368, 125218493, 125218610, 125212347.
2'-Deoxy-5-hydroxymethylcytidine-5'-diphosphate => 2'-Deoxy-5-hydroxymethylcytidine-5'-triphosphate. 2'-Deoxy-5-hydroxymethylcytidine-5'-diphosphate + ATP <=> 2'-Deoxy-5-hydroxymethylcytidine-5'-triphosphate + ADP (R00139, EC 2.7.4.6). Catalysed by nucleoside-diphosphate kinase: 125216553, 125216662, NDPK2, 125200774, 125201501, 125222381.
Deoxycytidine => Deoxyuridine. Deoxycytidine + H2O <=> Deoxyuridine + Ammonia (R02485, EC 3.5.4.5). Catalysed by cytidine deaminase: 125194023.
Cytidine => CMP. GTP + Cytidine <=> GDP + CMP (R00517, EC 2.7.1.48). Catalysed by uridine kinase: 125185537, 125188762, 125216884, 125217705, 125208922, 125196917, 125199551, UKL2.
Cytidine => CMP. dATP + Cytidine <=> dADP + CMP (R01548). Catalysed by uridine kinase: 125185537, 125188762, 125216884, 125217705, 125208922, 125196917, 125199551, UKL2.
Cytidine => Uridine. Cytidine + H2O <=> Uridine + Ammonia (R01878, EC 3.5.4.5). Catalysed by cytidine deaminase: 125194023.
Cytidine => CMP. dGTP + Cytidine <=> dGDP + CMP (R02091). Catalysed by uridine kinase: 125185537, 125188762, 125216884, 125217705, 125208922, 125196917, 125199551, UKL2.
Cytidine => CMP. dCTP + Cytidine <=> dCDP + CMP (R02371). Catalysed by uridine kinase: 125185537, 125188762, 125216884, 125217705, 125208922, 125196917, 125199551, UKL2.
Cytidine => CMP. dUTP + Cytidine <=> dUDP + CMP (R02372). Catalysed by uridine kinase: 125185537, 125188762, 125216884, 125217705, 125208922, 125196917, 125199551, UKL2.
CTP => CDP. CTP + H2O <=> CDP + Orthophosphate (R00569, EC 3.6.1.5). Catalysed by apyrase: 125206036; apyrase: 125217806, 125208593, 125221221, 125221231, 125222774.
P1,P4-Bis(5'-uridyl) tetraphosphate => UTP. P1,P4-Bis(5'-uridyl) tetraphosphate + H2O <=> UTP + UMP (R00969, EC 3.6.1.17). Catalysed by bis(5'-nucleosidyl)-tetraphosphatase: 125187438, 125211871.
3'-UMP => Uridine. 3'-UMP + H2O <=> Uridine + Orthophosphate (R01877, EC 3.1.3.6). Catalysed by 5'/3'-nucleotidase: 125205279, 125205280, 125192433, 125196473, 125222632.
3'-CMP => Cytidine. 3'-CMP + H2O <=> Cytidine + Orthophosphate (R02370, EC 3.1.3.6). Catalysed by 5'/3'-nucleotidase: 125205279, 125205280, 125192433, 125196473, 125222632.

Compounds on the reference map, across all species
UDP; DNA; RNA; CMP; CTP; L-Glutamine; UTP; Urea; beta-Alanine; UMP; Uracil; CDP; 5-Phospho-alpha-D-ribose 1-diphosphate; Carbamoyl phosphate; Thymine; Thymidine; 3-Oxopropanoate; dCMP; Orotate; Uridine; (S)-Dihydroorotate; dTDP; dTMP; dUMP; Cytosine; Malonate; 5,6-Dihydrouracil; N-Carbamoyl-L-aspartate; dCTP; dTTP; dUTP; Cytidine; Deoxyuridine; 2-Deoxy-D-ribose 1-phosphate; dCDP; Barbiturate; Deoxycytidine; 3',5'-Cyclic CMP; 3-Hydroxypropanoate; Orotidine 5'-phosphate; Pseudouridine 5'-phosphate; (R)-3-Amino-2-methylpropanoate; dUDP; 3'-UMP; Carbamate; Pseudouridine; Methylmalonate; 2',3'-Cyclic CMP; 2',3'-Cyclic UMP; 5-Methylcytosine; 3-Ureidopropionate; 5-Hydroxymethyldeoxycytidylate; 5-Methylbarbiturate; 3'-CMP; P1,P4-Bis(5'-uridyl) tetraphosphate; 2'-Deoxy-5-hydroxymethylcytidine-5'-diphosphate; 2'-Deoxy-5-hydroxymethylcytidine-5'-triphosphate; 3-Oxo-3-ureidopropanoate; (Z)-3-Ureidoacrylate peracid; (Z)-3-Peroxyaminoacrylate; Aminoacrylate; Ureidoacrylate; 3-Oxo-3-ureidoisobutyrate; (R)-5,6-Dihydrothymine; (R)-3-Ureidoisobutyrate; 3',5'-Cyclic UMP

Modules complete in this genome
Pyrimidine degradation, uracil => beta-alanine, thymine => 3-aminoisobutanoate (M00046)
Pyrimidine ribonucleotide biosynthesis, UMP => UDP/UTP,CDP/CTP (M00052)
Deoxyribonucleotide biosynthesis, ADP/GDP/CDP/UDP => dATP/dGTP/dCTP/dUTP (M00053)

Related pathways
Pentose phosphate pathway; Arginine biosynthesis; Alanine, aspartate and glutamate metabolism; Valine, leucine and isoleucine degradation; beta-Alanine metabolism
